DNA replication - Methanogenium sp. S4BF
KEGG pathway mesb03030
Organism: Methanogenium sp. S4BF (Prokaryotes > Archaea > Methanobacteriota > Methanogenium)
Projected from a reference pathway through KEGG orthologs, so not all of it need apply to this organism.
Class: Genetic Information Processing > Replication and repair

## Genes
* L1S32_02800: DNA primase [K02316; EC 2.7.7.101]
* rnhB (L1S32_01395): ribonuclease HII [K03470; EC 3.1.26.4]
* L1S32_00650: DNA-directed DNA polymerase [K02319; EC 2.7.7.7]
* L1S32_02880: type B DNA-directed DNA polymerase [K02319; EC 2.7.7.7]
* L1S32_09860: DNA-directed DNA polymerase II small subunit [K02323; EC 2.7.7.7]
* L1S32_00115: DNA-directed DNA polymerase II large subunit [K02322; EC 2.7.7.7]
* L1S32_04005: minichromosome maintenance protein MCM [K10726; EC 5.6.2.3]
* L1S32_01340: DNA primase small subunit PriS [K02683; EC 2.7.7.102]
* L1S32_02660: DNA primase large subunit PriL [K18882]
* L1S32_02655: DNA polymerase sliding clamp [K04802]
* L1S32_04000: replication factor C small subunit [K04801]
* L1S32_04050: AAA family ATPase [K04801]
* L1S32_06600: replication factor C large subunit [K04800]
* fen (L1S32_04805): flap endonuclease-1 [K04799; EC 3.1.-.-]
* L1S32_07480: ATP-dependent DNA ligase [K10747; EC 6.5.1.1, 6.5.1.6, 6.5.1.7]
